A KEGG organism pathway
Organism: Halorientalis sp. IM1011 (Prokaryotes > Archaea > Methanobacteriota > Halorientalis)
Genes are placed on KEGG's reference pathway by orthology. The organism may not use every step.

Reaction sequence 1
1) 5-Phospho-alpha-D-ribose 1-diphosphate + L-Glutamine => 5-Phosphoribosylamine. 5-Phosphoribosylamine + Diphosphate + L-Glutamate <=> L-Glutamine + 5-Phospho-alpha-D-ribose 1-diphosphate + H2O (R01072, EC 2.4.2.14). Catalysed by amidophosphoribosyltransferase: BV210_01645.
2) 5-Phosphoribosylamine => 5'-Phosphoribosylglycinamide. ATP + 5-Phosphoribosylamine + Glycine <=> ADP + Orthophosphate + 5'-Phosphoribosylglycinamide (R04144, EC 6.3.4.13). Catalysed by phosphoribosylamine---glycine ligase: BV210_16495.
3) 5'-Phosphoribosylglycinamide => 5'-Phosphoribosyl-N-formylglycinamide. 10-Formyltetrahydrofolate + 5'-Phosphoribosylglycinamide <=> Tetrahydrofolate + 5'-Phosphoribosyl-N-formylglycinamide (R04325, EC 2.1.2.2). Catalysed by phosphoribosylglycinamide/phosphoribosylaminoimidazolecarboxamide formyltransferase: BV210_04100.
4) 5'-Phosphoribosyl-N-formylglycinamide => 2-(Formamido)-N1-(5'-phosphoribosyl)acetamidine. ATP + 5'-Phosphoribosyl-N-formylglycinamide + L-Glutamine + H2O <=> ADP + Orthophosphate + 2-(Formamido)-N1-(5'-phosphoribosyl)acetamidine + L-Glutamate (R04463, EC 6.3.5.3). Catalysed by phosphoribosylformylglycinamidine synthase subunit PurS: BV210_12005; phosphoribosylformylglycinamidine synthase subunit PurQ / glutaminase: BV210_12000; phosphoribosylformylglycinamidine synthase subunit PurL: BV210_02945.
5) 2-(Formamido)-N1-(5'-phosphoribosyl)acetamidine => Aminoimidazole ribotide. ATP + 2-(Formamido)-N1-(5'-phosphoribosyl)acetamidine <=> ADP + Orthophosphate + Aminoimidazole ribotide (R04208, EC 6.3.3.1). Catalysed by phosphoribosylformylglycinamidine cyclo-ligase: BV210_00475.
6) Aminoimidazole ribotide => 5-Carboxyamino-1-(5-phospho-D-ribosyl)imidazole. ATP + Aminoimidazole ribotide + HCO3- <=> ADP + Orthophosphate + 5-Carboxyamino-1-(5-phospho-D-ribosyl)imidazole (R07404, EC 6.3.4.18). Catalysed by 5-(carboxyamino)imidazole ribonucleotide synthase: BV210_02735.
7) 5-Carboxyamino-1-(5-phospho-D-ribosyl)imidazole <=> 1-(5-Phospho-D-ribosyl)-5-amino-4-imidazolecarboxylate (R07405, EC 5.4.99.18). Catalysed by 5-(carboxyamino)imidazole ribonucleotide mutase: BV210_02740.
8) 1-(5-Phospho-D-ribosyl)-5-amino-4-imidazolecarboxylate <=> 1-(5'-Phosphoribosyl)-5-amino-4-(N-succinocarboxamide)-imidazole. ATP + 1-(5-Phospho-D-ribosyl)-5-amino-4-imidazolecarboxylate + L-Aspartate <=> ADP + Orthophosphate + 1-(5'-Phosphoribosyl)-5-amino-4-(N-succinocarboxamide)-imidazole (R04591, EC 6.3.2.6). Catalysed by phosphoribosylaminoimidazole-succinocarboxamide synthase: BV210_12025.
9) 1-(5'-Phosphoribosyl)-5-amino-4-(N-succinocarboxamide)-imidazole <=> 1-(5'-Phosphoribosyl)-5-amino-4-imidazolecarboxamide. 1-(5'-Phosphoribosyl)-5-amino-4-(N-succinocarboxamide)-imidazole <=> Fumarate + 1-(5'-Phosphoribosyl)-5-amino-4-imidazolecarboxamide (R04559, EC 4.3.2.2). Catalysed by adenylosuccinate lyase: BV210_04110.
10) 1-(5'-Phosphoribosyl)-5-amino-4-imidazolecarboxamide => 1-(5'-Phosphoribosyl)-5-formamido-4-imidazolecarboxamide. 10-Formyltetrahydrofolate + 1-(5'-Phosphoribosyl)-5-amino-4-imidazolecarboxamide <=> Tetrahydrofolate + 1-(5'-Phosphoribosyl)-5-formamido-4-imidazolecarboxamide (R04560, EC 2.1.2.3). Catalysed by phosphoribosylglycinamide/phosphoribosylaminoimidazolecarboxamide formyltransferase: BV210_04100.
11) 1-(5'-Phosphoribosyl)-5-formamido-4-imidazolecarboxamide <=> IMP. IMP + H2O <=> 1-(5'-Phosphoribosyl)-5-formamido-4-imidazolecarboxamide (R01127, EC 3.5.4.10). Catalysed by IMP cyclohydrolase: BV210_08620.

Reaction sequence 2
1) IMP => N6-(1,2-Dicarboxyethyl)-AMP. GTP + IMP + L-Aspartate <=> GDP + Orthophosphate + N6-(1,2-Dicarboxyethyl)-AMP (R01135, EC 6.3.4.4). Catalysed by adenylosuccinate synthase: BV210_02835.
2) N6-(1,2-Dicarboxyethyl)-AMP => AMP. N6-(1,2-Dicarboxyethyl)-AMP <=> Fumarate + AMP (R01083, EC 4.3.2.2). Catalysed by adenylosuccinate lyase: BV210_04110.
3) AMP <=> ADP. ATP + AMP <=> 2 ADP (R00127, EC 2.7.4.3). Catalysed by adenylate kinase: BV210_13095; adenylate kinase: BV210_00220.
4) ADP <=> ATP. ATP + NDP <=> ADP + Nucleoside triphosphate (R00331, EC 2.7.4.6). Catalysed by nucleoside-diphosphate kinase: BV210_01280.

Reaction sequence 3
1) ADP => dADP. dADP + Thioredoxin disulfide + H2O <=> Thioredoxin + ADP (R02017, EC 1.17.4.1). Catalysed by ribonucleoside-diphosphate reductase alpha chain: BV210_13865; ribonucleoside-diphosphate reductase beta chain: BV210_03670, BV210_04055, BV210_11160, BV210_12010, BV210_15230.
2) dADP <=> dATP. ATP + dADP <=> ADP + dATP (R01137, EC 2.7.4.6). Catalysed by nucleoside-diphosphate kinase: BV210_01280.
3) New starting compound: GDP => dGDP. dGDP + Thioredoxin disulfide + H2O <=> GDP + Thioredoxin (R02019, EC 1.17.4.1). Catalysed by ribonucleoside-diphosphate reductase alpha chain: BV210_13865; ribonucleoside-diphosphate reductase beta chain: BV210_03670, BV210_04055, BV210_11160, BV210_12010, BV210_15230.
4) dGDP <=> dGTP. ATP + dGDP <=> ADP + dGTP (R01857, EC 2.7.4.6). Catalysed by nucleoside-diphosphate kinase: BV210_01280.
5) New starting compound: CDP => dCDP. dCDP + Thioredoxin disulfide + H2O <=> Thioredoxin + CDP (R02024, EC 1.17.4.1). Catalysed by ribonucleoside-diphosphate reductase alpha chain: BV210_13865; ribonucleoside-diphosphate reductase beta chain: BV210_03670, BV210_04055, BV210_11160, BV210_12010, BV210_15230.
6) dCDP => dCTP. ATP + dCDP <=> ADP + dCTP (R02326, EC 2.7.4.6). Catalysed by nucleoside-diphosphate kinase: BV210_01280.
7) New starting compound: UDP => dUDP. dUDP + Thioredoxin disulfide + H2O <=> Thioredoxin + UDP (R02018, EC 1.17.4.1). Catalysed by ribonucleoside-diphosphate reductase alpha chain: BV210_13865; ribonucleoside-diphosphate reductase beta chain: BV210_03670, BV210_04055, BV210_11160, BV210_12010, BV210_15230.
8) dUDP => dUTP. ATP + dUDP <=> ADP + dUTP (R02331, EC 2.7.4.6). Catalysed by nucleoside-diphosphate kinase: BV210_01280.

Reaction sequence 4 (genes listed for only part of it)
1) IMP => Xanthosine 5'-phosphate. IMP + NAD+ + H2O <=> Xanthosine 5'-phosphate + NADH + H+ (R01130, EC 1.1.1.205). Catalysed by IMP dehydrogenase: BV210_00090, BV210_11225, BV210_17570.
2) Xanthosine 5'-phosphate => GMP. ATP + Xanthosine 5'-phosphate + Ammonia <=> AMP + Diphosphate + GMP (R01230, EC 6.3.5.2). Catalysed by GMP synthase (glutamine-hydrolysing): BV210_05710, BV210_09650, BV210_12720. Alternatively: ATP + Xanthosine 5'-phosphate + L-Glutamine + H2O <=> AMP + Diphosphate + GMP + L-Glutamate (R01231, EC 6.3.5.2). Catalysed by GMP synthase (glutamine-hydrolysing): BV210_05710, BV210_09650, BV210_12720.
3) GMP <=> GDP. Reaction R00332. No gene is listed for this step.
4) GDP <=> GTP. ATP + GDP <=> ADP + GTP (R00330, EC 2.7.4.6). Catalysed by nucleoside-diphosphate kinase: BV210_01280.

Further reactions
  IMP => Inosine. IMP + H2O <=> Inosine + Orthophosphate (R01126, EC 3.1.3.5). Catalysed by 5'/3'-nucleotidase: BV210_07870, BV210_14955.
  AMP => Adenosine. AMP + H2O <=> Adenosine + Orthophosphate (R00183, EC 3.1.3.5). Catalysed by 5'/3'-nucleotidase: BV210_07870, BV210_14955.
  GMP => Guanosine. GMP + H2O <=> Guanosine + Orthophosphate (R01227, EC 3.1.3.5). Catalysed by 5'/3'-nucleotidase: BV210_07870, BV210_14955.
  Guanosine <=> Guanine. Guanosine + Orthophosphate <=> Guanine + alpha-D-Ribose 1-phosphate (R02147, EC 2.4.2.15). Catalysed by guanosine phosphorylase: BV210_12595.
  D-Ribose 5-phosphate => 5-Phospho-alpha-D-ribose 1-diphosphate. ATP + D-Ribose 5-phosphate <=> AMP + 5-Phospho-alpha-D-ribose 1-diphosphate (R01049, EC 2.7.6.1). Catalysed by ribose-phosphate pyrophosphokinase: BV210_07245.
  1-(5'-Phosphoribosyl)-5-amino-4-imidazolecarboxamide <=> 5-Amino-4-imidazolecarboxyamide. 1-(5'-Phosphoribosyl)-5-amino-4-imidazolecarboxamide + Diphosphate <=> 5-Amino-4-imidazolecarboxyamide + 5-Phospho-alpha-D-ribose 1-diphosphate (R04378, EC 2.4.2.7). Catalysed by adenine phosphoribosyltransferase: BV210_03090, BV210_11215.
  dAMP <=> dADP. ATP + dAMP <=> ADP + dADP (R01547, EC 2.7.4.3). Catalysed by adenylate kinase: BV210_13095; adenylate kinase: BV210_00220.
  dAMP <=> Deoxyadenosine. dAMP + H2O <=> Deoxyadenosine + Orthophosphate (R02088, EC 3.1.3.5). Catalysed by 5'/3'-nucleotidase: BV210_07870, BV210_14955.
  AMP <=> Adenine. AMP + Diphosphate <=> Adenine + 5-Phospho-alpha-D-ribose 1-diphosphate (R00190, EC 2.4.2.7). Catalysed by adenine phosphoribosyltransferase: BV210_03090, BV210_11215.
  AMP => Adenine. AMP + Orthophosphate <=> Adenine + D-Ribose 1,5-bisphosphate (R10836, EC 2.4.2.57). Catalysed by AMP phosphorylase: BV210_04495.
  Xanthosine 5'-phosphate => Xanthosine. Xanthosine 5'-phosphate + H2O <=> Xanthosine + Orthophosphate (R02719, EC 3.1.3.5). Catalysed by 5'/3'-nucleotidase: BV210_07870, BV210_14955.
  Urea => HCO3- + Ammonia. Urea + 2 H2O <=> HCO3- + 2 Ammonia (R13420, EC 3.5.1.5). Catalysed by urease subunit alpha: BV210_14045; urease subunit beta: BV210_14050; urease subunit gamma: BV210_14040.
  ADP => P1,P4-Bis(5'-adenosyl)tetraphosphate. ADP + ATP <=> Orthophosphate + P1,P4-Bis(5'-adenosyl)tetraphosphate (R00126, EC 2.7.7.53). Catalysed by ATP adenylyltransferase: BV210_12565.
  ATP => 3',5'-Cyclic AMP. ATP <=> 3',5'-Cyclic AMP + Diphosphate (R00089, EC 4.6.1.1). Catalysed by adenylate cyclase, class 2: BV210_16535.
  dGTP => dGMP. dGTP + H2O <=> dGMP + Diphosphate (R01855, EC 3.6.1.-). Catalysed by XTP/dITP diphosphohydrolase: BV210_07665.
  dGMP <=> Deoxyguanosine. dGMP + H2O <=> Deoxyguanosine + Orthophosphate (R01968, EC 3.1.3.5). Catalysed by 5'/3'-nucleotidase: BV210_07870, BV210_14955.
  N6-Succino-2-amino-2'-deoxyadenylate => dZMP. N6-Succino-2-amino-2'-deoxyadenylate <=> dZMP + Fumarate (R12851, EC 4.3.2.2). Catalysed by adenylosuccinate lyase: BV210_04110.
  dZDP => dZTP. dZDP + ATP <=> dZTP + ADP (R12853, EC 2.7.4.6). Catalysed by nucleoside-diphosphate kinase: BV210_01280.
  GTP => 3',5'-Cyclic GMP. GTP <=> 3',5'-Cyclic GMP + Diphosphate (R00434, EC 4.6.1.1). Catalysed by adenylate cyclase, class 2: BV210_16535.
  ITP => IDP. ITP + H2O <=> IDP + Orthophosphate (R00719, EC 3.6.1.73). Catalysed by inosine/xanthosine triphosphatase: BV210_04375.
  IDP <=> ITP. ATP + IDP <=> ADP + ITP (R00722, EC 2.7.4.6). Catalysed by nucleoside-diphosphate kinase: BV210_01280.
  ITP => IMP. ITP + H2O <=> IMP + Diphosphate (R00720, EC 3.6.1.66). Catalysed by XTP/dITP diphosphohydrolase: BV210_07665.
  ADP-ribose => D-Ribose 5-phosphate. ADP-ribose + H2O <=> AMP + D-Ribose 5-phosphate (R01054, EC 3.6.1.13, 3.6.1.-). Catalysed by ADP-ribose diphosphatase: BV210_10745, BV210_11900.
  alpha-D-Ribose 1-phosphate <=> D-Ribose 5-phosphate (R01057, EC 5.4.2.2, 5.4.2.7). Catalysed by phosphomannomutase / phosphoglucomutase: BV210_08750; phosphopentomutase: BV210_00750.
  XTP => Xanthosine 5'-phosphate. XTP + H2O <=> Xanthosine 5'-phosphate + Diphosphate (R02720, EC 3.6.1.66). Catalysed by XTP/dITP diphosphohydrolase: BV210_07665.
  dIDP <=> dITP. ATP + dIDP <=> ADP + dITP (R03530, EC 2.7.4.6). Catalysed by nucleoside-diphosphate kinase: BV210_01280.
  dITP => 2'-Deoxyinosine 5'-phosphate. dITP + H2O <=> 2'-Deoxyinosine 5'-phosphate + Diphosphate (R03531, EC 3.6.1.66). Catalysed by XTP/dITP diphosphohydrolase: BV210_07665.
  3'-AMP => Adenosine. 3'-AMP + H2O <=> Adenosine + Orthophosphate (R01562, EC 3.1.3.6). Catalysed by 5'/3'-nucleotidase: BV210_07870, BV210_14955.
  Guanosine 3'-phosphate => Guanosine. Guanosine 3'-phosphate + H2O <=> Guanosine + Orthophosphate (R02148, EC 3.1.3.6). Catalysed by 5'/3'-nucleotidase: BV210_07870, BV210_14955.
  Adenylyl sulfate => P1,P4-Bis(5'-adenosyl)tetraphosphate. Adenylyl sulfate + ATP <=> Sulfate + P1,P4-Bis(5'-adenosyl)tetraphosphate (R01618, EC 2.7.7.53). Catalysed by ATP adenylyltransferase: BV210_12565.

This pathway is Purine metabolism - Halorientalis sp. IM1011.
KEGG pathway hali00230
Class: Metabolism > Nucleotide metabolism

Modules complete in this genome
  De novo purine biosynthesis, PRPP + glutamine => IMP (M00048)
  Adenine ribonucleotide biosynthesis, IMP => ADP,ATP (M00049)
  Deoxyribonucleotide biosynthesis, ADP/GDP/CDP/UDP => dATP/dGTP/dCTP/dUTP (M00053)
  PRPP biosynthesis, ribose-5P => PRPP (M00005)
  Pentose bisphosphate pathway (nucleoside degradation), archaea, nucleoside/NMP => 3-PGA/glycerone phosphate (M00968)
